Organism: Meiothermus luteus. Proteins placed by automatic annotation (unreviewed entries).

Sub-pathway: L-tryptophan from chorismate
Step 1 of 5: anthranilate synthase (EC 4.1.3.27). Genes: trpE (Mlute_00973, A0A399ERY5)
  chorismate + L-glutamine = anthranilate + pyruvate + L-glutamate + H(+) [RHEA:21732]
Step 2 of 5: anthranilate phosphoribosyltransferase (EC 2.4.2.18). Genes: trpD (Mlute_00968, A0A399EY10)
  N-(5-phospho-beta-D-ribosyl)anthranilate + diphosphate = 5-phospho-alpha-D-ribose 1-diphosphate + anthranilate [RHEA:11768]
Step 3 of 5: phosphoribosylanthranilate isomerase (EC 5.3.1.24). Genes: trpF (Mlute_01494, A0A399EU02)
  N-(5-phospho-beta-D-ribosyl)anthranilate = 1-(2-carboxyphenylamino)-1-deoxy-D-ribulose 5-phosphate [RHEA:21540]
Step 4 of 5: indole-3-glycerol-phosphate synthase (EC 4.1.1.48). Genes: trpC (Mlute_00654, A0A399EXE0)
  1-(2-carboxyphenylamino)-1-deoxy-D-ribulose 5-phosphate + H(+) = (1S,2R)-1-C-(indol-3-yl)glycerol 3-phosphate + CO2 + H2O [RHEA:23476]
Step 5 of 5: tryptophan synthase (EC 4.2.1.20). Genes: trpB (Mlute_01240, A0A399ERW5), trpA (Mlute_01241, A0A399ESP7)
  (1S,2R)-1-C-(indol-3-yl)glycerol 3-phosphate + L-serine = D-glyceraldehyde 3-phosphate + L-tryptophan + H2O [RHEA:10532]

Pathway: L-tryptophan biosynthesis (amino-acid biosynthesis) in Meiothermus luteus.
